Organism: Nocardiopsis metallicus. Proteins placed by automatic annotation (unreviewed entries).

Other members. Genes: efp (HNR07_000376, A0A840VXX5)

Pathway: polypeptide chain elongation (protein biosynthesis) in Nocardiopsis metallicus.
